# Peptidoglycan biosynthesis - Mammaliicoccus sciuri
KEGG pathway sscu00550
Organism: Mammaliicoccus sciuri (Prokaryotes > Bacteria > Bacilli > Mammaliicoccus)
Genes are placed on KEGG's reference pathway by orthology. The organism may not use every step.
Class: Metabolism > Glycan biosynthesis and metabolism

Peptidoglycan is a macromolecule made of long aminosugar strands cross-linked by short peptides. It forms the cell wall in bacteria surrounding the cytoplasmic membrane. The glycan strands are typically comprised of repeating N-acetylglucosamine (GlcNAc) and N-acetylmuramic acid (MurNAc) disaccharides. Each MurNAc is linked to a peptide of three to five amino acid residues. Disaccharide subunits are first assembled on the cytoplasmic side of the bacterial membrane on a polyisoprenoid anchor (lipid I and II). Polymerization of disaccharide subunits by transglycosylases and cross-linking of glycan strands by transpeptidases occur on the other side of the membrane. Bacterial cell wall biosynthesis inhibitors form a major class of antibiotics.

## Reactions
UDP-N-acetyl-alpha-D-glucosamine => UDP-N-acetyl-3-(1-carboxyvinyl)-D-glucosamine. Phosphoenolpyruvate + UDP-N-acetyl-alpha-D-glucosamine <=> UDP-N-acetyl-3-(1-carboxyvinyl)-D-glucosamine + Orthophosphate (R00660, EC 2.5.1.7). Catalysed by UDP-N-acetylglucosamine 1-carboxyvinyltransferase: CEP64_02755, murA (CEP64_02880).
UDP-N-acetyl-3-(1-carboxyvinyl)-D-glucosamine => UDP-N-acetylmuramate. UDP-N-acetylmuramate + NAD+ <=> UDP-N-acetyl-3-(1-carboxyvinyl)-D-glucosamine + NADH + H+ (R03191, EC 1.3.1.98). Catalysed by UDP-N-acetylmuramate dehydrogenase: murB (CEP64_09735).
UDP-N-acetylmuramate => UDP-N-acetylmuramoyl-L-alanine. ATP + UDP-N-acetylmuramate + L-Alanine <=> ADP + Orthophosphate + UDP-N-acetylmuramoyl-L-alanine (R03193, EC 6.3.2.8). Catalysed by UDP-N-acetylmuramate--alanine ligase: CEP64_04570.
UDP-N-acetylmuramoyl-L-alanine => UDP-N-acetylmuramoyl-L-alanyl-D-glutamate. ATP + UDP-N-acetylmuramoyl-L-alanine + D-Glutamate <=> ADP + Orthophosphate + UDP-N-acetylmuramoyl-L-alanyl-D-glutamate (R02783, EC 6.3.2.9). Catalysed by UDP-N-acetylmuramoylalanine--D-glutamate ligase: CEP64_07650.
UDP-N-acetylmuramoyl-L-alanyl-D-glutamate => UDP-N-acetylmuramoyl-L-alanyl-gamma-D-glutamyl-L-lysine. ATP + UDP-N-acetylmuramoyl-L-alanyl-D-glutamate + L-Lysine <=> ADP + Orthophosphate + UDP-N-acetylmuramoyl-L-alanyl-gamma-D-glutamyl-L-lysine (R02786, EC 6.3.2.7). Catalysed by UDP-N-acetylmuramoyl-L-alanyl-D-glutamate-L-lysine ligase: CEP64_08610.
UDP-N-acetylmuramoyl-L-alanyl-gamma-D-glutamyl-L-lysine + D-Alanyl-D-alanine => UDPMurNAc(oyl-L-Ala-D-gamma-Glu-L-Lys-D-Ala-D-Ala). ATP + UDP-N-acetylmuramoyl-L-alanyl-gamma-D-glutamyl-L-lysine + D-Alanyl-D-alanine <=> ADP + Orthophosphate + UDPMurNAc(oyl-L-Ala-D-gamma-Glu-L-Lys-D-Ala-D-Ala) (R04573, EC 6.3.2.10). Catalysed by UDP-N-acetylmuramoyl-tripeptide--D-alanyl-D-alanine ligase: CEP64_02955.
UDPMurNAc(oyl-L-Ala-D-gamma-Glu-L-Lys-D-Ala-D-Ala) + di-trans,poly-cis-Undecaprenyl phosphate => MurAc(oyl-L-Ala-D-gamma-Glu-L-Lys-D-Ala-D-Ala)-diphospho-undecaprenol. UDPMurNAc(oyl-L-Ala-D-gamma-Glu-L-Lys-D-Ala-D-Ala) + di-trans,poly-cis-Undecaprenyl phosphate <=> UMP + MurAc(oyl-L-Ala-D-gamma-Glu-L-Lys-D-Ala-D-Ala)-diphospho-undecaprenol (R05629, EC 2.7.8.13). Catalysed by phospho-N-acetylmuramoyl-pentapeptide-transferase: CEP64_07655.
MurAc(oyl-L-Ala-D-gamma-Glu-L-Lys-D-Ala-D-Ala)-diphospho-undecaprenol => Undecaprenyl-diphospho-N-acetylmuramoyl-(N-acetylglucosamine)-L-alanyl-gamma-D-glutamyl-L-lysyl-D-alanyl-D-alanine. MurAc(oyl-L-Ala-D-gamma-Glu-L-Lys-D-Ala-D-Ala)-diphospho-undecaprenol + UDP-N-acetyl-alpha-D-glucosamine <=> Undecaprenyl-diphospho-N-acetylmuramoyl-(N-acetylglucosamine)-L-alanyl-gamma-D-glutamyl-L-lysyl-D-alanyl-D-alanine + UDP (R05662, EC 2.4.1.227). Catalysed by UDP-N-acetylglucosamine--N-acetylmuramyl-(pentapeptide) pyrophosphoryl-undecaprenol N-acetylglucosamine transferase: CEP64_06220.
Undecaprenyl-diphospho-N-acetylmuramoyl-(N-acetylglucosamine)-L-alanyl-gamma-D-glutamyl-L-lysyl-D-alanyl-D-alanine => Undecaprenyl-diphospho-N-acetylmuramoyl-(N-acetylglucosamine)-L-alanyl-D-isoglutaminyl-L-lysyl-D-alanyl-D-alanine. ATP + Undecaprenyl-diphospho-N-acetylmuramoyl-(N-acetylglucosamine)-L-alanyl-gamma-D-glutamyl-L-lysyl-D-alanyl-D-alanine + Ammonia <=> ADP + Orthophosphate + Undecaprenyl-diphospho-N-acetylmuramoyl-(N-acetylglucosamine)-L-alanyl-D-isoglutaminyl-L-lysyl-D-alanyl-D-alanine (R05030, EC 6.3.5.13). Catalysed by lipid II isoglutaminyl synthase (glutamine-hydrolysing): CEP64_03605; lipid II isoglutaminyl synthase (glutamine-hydrolysing): CEP64_03600.
Undecaprenyl-diphospho-N-acetylmuramoyl-(N-acetylglucosamine)-L-alanyl-D-isoglutaminyl-L-lysyl-D-alanyl-D-alanine => Undecaprenyl-diphospho-N-acetylmuramoyl-(N-acetylglucosamine)-L-alanyl-D-isoglutaminyl-L-lysyl-(glycyl)-D-alanyl-D-alanine. Glycyl-tRNA(Gly) + Undecaprenyl-diphospho-N-acetylmuramoyl-(N-acetylglucosamine)-L-alanyl-D-isoglutaminyl-L-lysyl-D-alanyl-D-alanine <=> tRNA(Gly) + Undecaprenyl-diphospho-N-acetylmuramoyl-(N-acetylglucosamine)-L-alanyl-D-isoglutaminyl-L-lysyl-(glycyl)-D-alanyl-D-alanine (R08776, EC 2.3.2.16). Catalysed by peptidoglycan pentaglycine glycine transferase (the first glycine): CEP64_02190.
Undecaprenyl-diphospho-N-acetylmuramoyl-(N-acetylglucosamine)-L-alanyl-D-isoglutaminyl-L-lysyl-(glycyl)-D-alanyl-D-alanine => Undecaprenyl-diphospho-N-acetylmuramoyl-(N-acetylglucosamine)-L-alanyl-D-isoglutaminyl-L-lysyl-(glycyl)3-D-alanyl-D-alanine. 2 Glycyl-tRNA(Gly) + Undecaprenyl-diphospho-N-acetylmuramoyl-(N-acetylglucosamine)-L-alanyl-D-isoglutaminyl-L-lysyl-(glycyl)-D-alanyl-D-alanine <=> 2 tRNA(Gly) + Undecaprenyl-diphospho-N-acetylmuramoyl-(N-acetylglucosamine)-L-alanyl-D-isoglutaminyl-L-lysyl-(glycyl)3-D-alanyl-D-alanine (R08777, EC 2.3.2.17). Catalysed by peptidoglycan pentaglycine glycine transferase (the second and third glycine): CEP64_06430.
Undecaprenyl-diphospho-N-acetylmuramoyl-(N-acetylglucosamine)-L-alanyl-D-isoglutaminyl-L-lysyl-(glycyl)3-D-alanyl-D-alanine => Undecaprenyl-diphospho-N-acetylmuramoyl-(N-acetylglucosamine)-L-alanyl-D-isoglutaminyl-L-lysyl-(glycyl)5-D-alanyl-D-alanine. 2 Glycyl-tRNA(Gly) + Undecaprenyl-diphospho-N-acetylmuramoyl-(N-acetylglucosamine)-L-alanyl-D-isoglutaminyl-L-lysyl-(glycyl)3-D-alanyl-D-alanine <=> 2 tRNA(Gly) + Undecaprenyl-diphospho-N-acetylmuramoyl-(N-acetylglucosamine)-L-alanyl-D-isoglutaminyl-L-lysyl-(glycyl)5-D-alanyl-D-alanine (R08778, EC 2.3.2.18). Catalysed by peptidoglycan pentaglycine glycine transferase (the fourth and fifth glycine): CEP64_06425.
UDP-N-acetylmuramoyl-L-alanyl-D-glutamate => UDP-N-acetylmuramoyl-L-alanyl-gamma-D-glutamyl-meso-2,6-diaminopimelate. ATP + UDP-N-acetylmuramoyl-L-alanyl-D-glutamate + meso-2,6-Diaminoheptanedioate <=> ADP + Orthophosphate + UDP-N-acetylmuramoyl-L-alanyl-gamma-D-glutamyl-meso-2,6-diaminopimelate (R02788, EC 6.3.2.13). Catalysed by UDP-N-acetylmuramoyl-L-alanyl-D-glutamate--2,6-diaminopimelate ligase: CEP64_12860.
UDP-N-acetylmuramoyl-L-alanyl-gamma-D-glutamyl-meso-2,6-diaminopimelate + D-Alanyl-D-alanine => UDP-N-acetylmuramoyl-L-alanyl-D-glutamyl-6-carboxy-L-lysyl-D-alanyl-D-alanine. ATP + UDP-N-acetylmuramoyl-L-alanyl-gamma-D-glutamyl-meso-2,6-diaminopimelate + D-Alanyl-D-alanine <=> ADP + Orthophosphate + UDP-N-acetylmuramoyl-L-alanyl-D-glutamyl-6-carboxy-L-lysyl-D-alanyl-D-alanine (R04617, EC 6.3.2.10). Catalysed by UDP-N-acetylmuramoyl-tripeptide--D-alanyl-D-alanine ligase: CEP64_02955.
UDP-N-acetylmuramoyl-L-alanyl-D-glutamyl-6-carboxy-L-lysyl-D-alanyl-D-alanine + di-trans,poly-cis-Undecaprenyl phosphate => Undecaprenyl-diphospho-N-acetylmuramoyl-L-alanyl-D-glutamyl-meso-2,6-diaminopimeloyl-D-alanyl-D-alanine. UDP-N-acetylmuramoyl-L-alanyl-D-glutamyl-6-carboxy-L-lysyl-D-alanyl-D-alanine + di-trans,poly-cis-Undecaprenyl phosphate <=> UMP + Undecaprenyl-diphospho-N-acetylmuramoyl-L-alanyl-D-glutamyl-meso-2,6-diaminopimeloyl-D-alanyl-D-alanine (R05630, EC 2.7.8.13). Catalysed by phospho-N-acetylmuramoyl-pentapeptide-transferase: CEP64_07655.
Undecaprenyl-diphospho-N-acetylmuramoyl-L-alanyl-D-glutamyl-meso-2,6-diaminopimeloyl-D-alanyl-D-alanine => Undecaprenyl-diphospho-N-acetylmuramoyl-(N-acetylglucosamine)-L-alanyl-D-glutamyl-meso-2,6-diaminopimeloyl-D-alanyl-D-alanine. Undecaprenyl-diphospho-N-acetylmuramoyl-L-alanyl-D-glutamyl-meso-2,6-diaminopimeloyl-D-alanyl-D-alanine + UDP-N-acetyl-alpha-D-glucosamine <=> Undecaprenyl-diphospho-N-acetylmuramoyl-(N-acetylglucosamine)-L-alanyl-D-glutamyl-meso-2,6-diaminopimeloyl-D-alanyl-D-alanine + UDP (R05032, EC 2.4.1.227). Catalysed by UDP-N-acetylglucosamine--N-acetylmuramyl-(pentapeptide) pyrophosphoryl-undecaprenol N-acetylglucosamine transferase: CEP64_06220.
UDP-N-acetyl-3-(1-carboxyvinyl)-D-glucosamine => UDP-N-acetylmuramate. UDP-N-acetylmuramate + NADP+ <=> UDP-N-acetyl-3-(1-carboxyvinyl)-D-glucosamine + NADPH + H+ (R03192, EC 1.3.1.98). Catalysed by UDP-N-acetylmuramate dehydrogenase: murB.
D-Alanine <=> D-Alanyl-D-alanine. ATP + 2 D-Alanine <=> ADP + Orthophosphate + D-Alanyl-D-alanine (R01150, EC 6.3.2.4). Catalysed by D-alanine-D-alanine ligase: CEP64_02950.
di-trans,poly-cis-Undecaprenol => di-trans,poly-cis-Undecaprenyl phosphate. ATP + di-trans,poly-cis-Undecaprenol <=> ADP + di-trans,poly-cis-Undecaprenyl phosphate (R05626, EC 2.7.1.66). Catalysed by undecaprenol kinase: CEP64_05410.
trans,trans-Farnesyl diphosphate => di-trans,poly-cis-Undecaprenyl diphosphate. trans,trans-Farnesyl diphosphate + 8 Isopentenyl diphosphate <=> di-trans,poly-cis-Undecaprenyl diphosphate + 8 Diphosphate (R06447, EC 2.5.1.31). Catalysed by undecaprenyl diphosphate synthase: CEP64_07205.
di-trans,poly-cis-Undecaprenyl diphosphate => di-trans,poly-cis-Undecaprenyl phosphate. di-trans,poly-cis-Undecaprenyl diphosphate + H2O <=> di-trans,poly-cis-Undecaprenyl phosphate + Orthophosphate (R05627, EC 3.6.1.27). Catalysed by undecaprenyl-diphosphatase: CEP64_01700, CEP64_09975.

## Other genes on the map
CEP64_06070: penicillin-binding protein [K05366; EC 2.4.99.28, 3.4.16.4]
CEP64_07930: FtsW/RodA/SpoVE family cell cycle protein [K03588; EC 2.4.99.28]
CEP64_02945: rod shape-determining protein RodA [K05837; EC 2.4.99.28]
CEP64_01285: DUF1958 domain-containing protein [K07258; EC 3.4.16.4]
CEP64_03505: D-alanyl-D-alanine carboxypeptidase family protein [K07260; EC 3.4.17.14]
CEP64_03710: glycosyltransferase [K04478; EC 2.4.99.28]
CEP64_07660: PASTA domain-containing protein [K12552; EC 3.4.-.-]
CEP64_05520: penicillin-binding protein 2 [K12553; EC 3.4.-.-]
CEP64_13620: PBP2a family beta-lactam-resistant peptidoglycan transpeptidase MecA1 [K02545; EC 3.4.16.4]
CEP64_04620: penicillin-binding protein [K03693]
